Regulon: Carubv10023580m.g targets (part 4 of 4)
Species: Capsella rubella
Database: PlantRegMap
Method: promoter scan with the factor's binding motif, no further support

Genes with the motif in their promoter, continued:
Carubv10021933m.g, Carubv10021935m.g, Carubv10021938m.g, Carubv10021941m.g, Carubv10021946m.g, Carubv10021948m.g, Carubv10021952m.g, Carubv10021962m.g, Carubv10021963m.g, Carubv10021968m.g, Carubv10021970m.g, Carubv10021976m.g, Carubv10021988m.g, Carubv10021989m.g, Carubv10021996m.g, Carubv10022005m.g, Carubv10022023m.g, Carubv10022027m.g, Carubv10022048m.g, Carubv10022051m.g, Carubv10022053m.g, Carubv10022061m.g, Carubv10022071m.g, Carubv10022074m.g, Carubv10022075m.g,
Carubv10022083m.g, Carubv10022088m.g, Carubv10022098m.g, Carubv10022115m.g, Carubv10022117m.g, Carubv10022136m.g, Carubv10022148m.g, Carubv10022151m.g, Carubv10022154m.g, Carubv10022170m.g, Carubv10022181m.g, Carubv10022191m.g, Carubv10022197m.g, Carubv10022198m.g, Carubv10022216m.g, Carubv10022223m.g, Carubv10022229m.g, Carubv10022239m.g, Carubv10022251m.g, Carubv10022253m.g, Carubv10022256m.g, Carubv10022261m.g, Carubv10022264m.g, Carubv10022267m.g, Carubv10022297m.g,
Carubv10022301m.g, Carubv10022302m.g, Carubv10022318m.g, Carubv10022329m.g, Carubv10022334m.g, Carubv10022335m.g, Carubv10022342m.g, Carubv10022345m.g, Carubv10022348m.g, Carubv10022352m.g, Carubv10022355m.g, Carubv10022364m.g, Carubv10022367m.g, Carubv10022372m.g, Carubv10022389m.g, Carubv10022396m.g, Carubv10022401m.g, Carubv10022403m.g, Carubv10022404m.g, Carubv10022414m.g, Carubv10022415m.g, Carubv10022419m.g, Carubv10022422m.g, Carubv10022427m.g, Carubv10022446m.g,
Carubv10022448m.g, Carubv10022453m.g, Carubv10022459m.g, Carubv10022464m.g, Carubv10022466m.g, Carubv10022469m.g, Carubv10022476m.g, Carubv10022488m.g, Carubv10022491m.g, Carubv10022497m.g, Carubv10022499m.g, Carubv10022500m.g, Carubv10022504m.g, Carubv10022507m.g, Carubv10022515m.g, Carubv10022518m.g, Carubv10022523m.g, Carubv10022534m.g, Carubv10022547m.g, Carubv10022550m.g, Carubv10022553m.g, Carubv10022555m.g, Carubv10022570m.g, Carubv10022574m.g, Carubv10022579m.g,
Carubv10022581m.g, Carubv10022586m.g, Carubv10022599m.g, Carubv10022600m.g, Carubv10022602m.g, Carubv10022603m.g, Carubv10022607m.g, Carubv10022610m.g, Carubv10022611m.g, Carubv10022612m.g, Carubv10022614m.g, Carubv10022615m.g, Carubv10022620m.g, Carubv10022621m.g, Carubv10022629m.g, Carubv10022635m.g, Carubv10022640m.g, Carubv10022650m.g, Carubv10022653m.g, Carubv10022659m.g, Carubv10022662m.g, Carubv10022669m.g, Carubv10022673m.g, Carubv10022684m.g, Carubv10022693m.g,
Carubv10022694m.g, Carubv10022697m.g, Carubv10022706m.g, Carubv10022707m.g, Carubv10022708m.g, Carubv10022712m.g, Carubv10022714m.g, Carubv10022722m.g, Carubv10022724m.g, Carubv10022726m.g, Carubv10022732m.g, Carubv10022743m.g, Carubv10022744m.g, Carubv10022756m.g, Carubv10022757m.g, Carubv10022759m.g, Carubv10022763m.g, Carubv10022769m.g, Carubv10022772m.g, Carubv10022773m.g, Carubv10022778m.g, Carubv10022779m.g, Carubv10022781m.g, Carubv10022783m.g, Carubv10022789m.g,
Carubv10022795m.g, Carubv10022796m.g, Carubv10022799m.g, Carubv10022812m.g, Carubv10022820m.g, Carubv10022822m.g, Carubv10022827m.g, Carubv10022828m.g, Carubv10022831m.g, Carubv10022832m.g, Carubv10022834m.g, Carubv10022837m.g, Carubv10022841m.g, Carubv10022847m.g, Carubv10022866m.g, Carubv10022873m.g, Carubv10022876m.g, Carubv10022884m.g, Carubv10022885m.g, Carubv10022889m.g, Carubv10022892m.g, Carubv10022893m.g, Carubv10022896m.g, Carubv10022906m.g, Carubv10022909m.g,
Carubv10022914m.g, Carubv10022920m.g, Carubv10022924m.g, Carubv10022932m.g, Carubv10022936m.g, Carubv10022938m.g, Carubv10022950m.g, Carubv10022967m.g, Carubv10022969m.g, Carubv10022976m.g, Carubv10022979m.g, Carubv10022984m.g, Carubv10023002m.g, Carubv10023004m.g, Carubv10023023m.g, Carubv10023027m.g, Carubv10023030m.g, Carubv10023034m.g, Carubv10023039m.g, Carubv10023040m.g, Carubv10023041m.g, Carubv10023043m.g, Carubv10023074m.g, Carubv10023079m.g, Carubv10023087m.g,
Carubv10023091m.g, Carubv10023093m.g, Carubv10023094m.g, Carubv10023101m.g, Carubv10023103m.g, Carubv10023104m.g, Carubv10023110m.g, Carubv10023118m.g, Carubv10023122m.g, Carubv10023125m.g, Carubv10023127m.g, Carubv10023134m.g, Carubv10023147m.g, Carubv10023154m.g, Carubv10023159m.g, Carubv10023160m.g, Carubv10023167m.g, Carubv10023168m.g, Carubv10023174m.g, Carubv10023177m.g, Carubv10023178m.g, Carubv10023181m.g, Carubv10023191m.g, Carubv10023206m.g, Carubv10023208m.g,
Carubv10023221m.g, Carubv10023232m.g, Carubv10023238m.g, Carubv10023246m.g, Carubv10023251m.g, Carubv10023262m.g, Carubv10023272m.g, Carubv10023283m.g, Carubv10023284m.g, Carubv10023287m.g, Carubv10023288m.g, Carubv10023290m.g, Carubv10023295m.g, Carubv10023299m.g, Carubv10023300m.g, Carubv10023307m.g, Carubv10023309m.g, Carubv10023314m.g, Carubv10023319m.g, Carubv10023331m.g, Carubv10023337m.g, Carubv10023353m.g, Carubv10023364m.g, Carubv10023370m.g, Carubv10023376m.g,
Carubv10023378m.g, Carubv10023380m.g, Carubv10023383m.g, Carubv10023384m.g, Carubv10023385m.g, Carubv10023387m.g, Carubv10023389m.g, Carubv10023391m.g, Carubv10023394m.g, Carubv10023418m.g, Carubv10023420m.g, Carubv10023425m.g, Carubv10023442m.g, Carubv10023444m.g, Carubv10023447m.g, Carubv10023453m.g, Carubv10023464m.g, Carubv10023472m.g, Carubv10023473m.g, Carubv10023474m.g, Carubv10023475m.g, Carubv10023476m.g, Carubv10023495m.g, Carubv10023503m.g, Carubv10023522m.g,
Carubv10023524m.g, Carubv10023526m.g, Carubv10023529m.g, Carubv10023532m.g, Carubv10023541m.g, Carubv10023543m.g, Carubv10023550m.g, Carubv10023561m.g, Carubv10023563m.g, Carubv10023565m.g, Carubv10023566m.g, Carubv10023574m.g, Carubv10023577m.g, Carubv10023578m.g, Carubv10023582m.g, Carubv10023589m.g, Carubv10023591m.g, Carubv10023592m.g, Carubv10023593m.g, Carubv10023594m.g, Carubv10023597m.g, Carubv10023601m.g, Carubv10023602m.g, Carubv10023612m.g, Carubv10023615m.g,
Carubv10023618m.g, Carubv10023623m.g, Carubv10023632m.g, Carubv10023635m.g, Carubv10023640m.g, Carubv10023641m.g, Carubv10023642m.g, Carubv10023645m.g, Carubv10023665m.g, Carubv10023674m.g, Carubv10023683m.g, Carubv10023700m.g, Carubv10023701m.g, Carubv10023706m.g, Carubv10023711m.g, Carubv10023718m.g, Carubv10023723m.g, Carubv10023724m.g, Carubv10023725m.g, Carubv10023735m.g, Carubv10023742m.g, Carubv10023752m.g, Carubv10023758m.g, Carubv10023769m.g, Carubv10023778m.g,
Carubv10023780m.g, Carubv10023781m.g, Carubv10023783m.g, Carubv10023789m.g, Carubv10023797m.g, Carubv10023820m.g, Carubv10023822m.g, Carubv10023824m.g, Carubv10023829m.g, Carubv10023830m.g, Carubv10023831m.g, Carubv10023837m.g, Carubv10023838m.g, Carubv10023839m.g, Carubv10023842m.g, Carubv10023855m.g, Carubv10023858m.g, Carubv10023865m.g, Carubv10023887m.g, Carubv10023894m.g, Carubv10023896m.g, Carubv10023900m.g, Carubv10023904m.g, Carubv10023905m.g, Carubv10023908m.g,
Carubv10023914m.g, Carubv10023915m.g, Carubv10023926m.g, Carubv10023927m.g, Carubv10023928m.g, Carubv10023929m.g, Carubv10023936m.g, Carubv10023937m.g, Carubv10023938m.g, Carubv10023952m.g, Carubv10023955m.g, Carubv10023959m.g, Carubv10023991m.g, Carubv10023993m.g, Carubv10023995m.g, Carubv10024004m.g, Carubv10024012m.g, Carubv10024017m.g, Carubv10024028m.g, Carubv10024039m.g, Carubv10024040m.g, Carubv10024045m.g, Carubv10024046m.g, Carubv10024048m.g, Carubv10024049m.g,
Carubv10024054m.g, Carubv10024055m.g, Carubv10024068m.g, Carubv10024082m.g, Carubv10024083m.g, Carubv10024084m.g, Carubv10024085m.g, Carubv10024101m.g, Carubv10024106m.g, Carubv10024119m.g, Carubv10024135m.g, Carubv10024141m.g, Carubv10024142m.g, Carubv10024145m.g, Carubv10024146m.g, Carubv10024147m.g, Carubv10024149m.g, Carubv10024150m.g, Carubv10024153m.g, Carubv10024168m.g, Carubv10024172m.g, Carubv10024179m.g, Carubv10024180m.g, Carubv10024184m.g, Carubv10024186m.g,
Carubv10024187m.g, Carubv10024191m.g, Carubv10024196m.g, Carubv10024199m.g, Carubv10024200m.g, Carubv10024209m.g, Carubv10024211m.g, Carubv10024224m.g, Carubv10024228m.g, Carubv10024232m.g, Carubv10024233m.g, Carubv10024236m.g, Carubv10024237m.g, Carubv10024245m.g, Carubv10024248m.g, Carubv10024249m.g, Carubv10024259m.g, Carubv10024277m.g, Carubv10024284m.g, Carubv10024293m.g, Carubv10024298m.g, Carubv10024299m.g, Carubv10024309m.g, Carubv10024316m.g, Carubv10024323m.g,
Carubv10024324m.g, Carubv10024330m.g, Carubv10024340m.g, Carubv10024344m.g, Carubv10024353m.g, Carubv10024364m.g, Carubv10024366m.g, Carubv10024369m.g, Carubv10024372m.g, Carubv10024385m.g, Carubv10024392m.g, Carubv10024406m.g, Carubv10024412m.g, Carubv10024415m.g, Carubv10024416m.g, Carubv10024418m.g, Carubv10024423m.g, Carubv10024433m.g, Carubv10024440m.g, Carubv10024443m.g, Carubv10024445m.g, Carubv10024447m.g, Carubv10024450m.g, Carubv10024477m.g, Carubv10024479m.g,
Carubv10024481m.g, Carubv10024496m.g, Carubv10024498m.g, Carubv10024506m.g, Carubv10024512m.g, Carubv10024513m.g, Carubv10024520m.g, Carubv10024529m.g, Carubv10024538m.g, Carubv10024546m.g, Carubv10024551m.g, Carubv10024553m.g, Carubv10024558m.g, Carubv10024560m.g, Carubv10024573m.g, Carubv10024577m.g, Carubv10024579m.g, Carubv10024584m.g, Carubv10024587m.g, Carubv10024590m.g, Carubv10024597m.g, Carubv10024598m.g, Carubv10024601m.g, Carubv10024609m.g, Carubv10024613m.g,
Carubv10024615m.g, Carubv10024621m.g, Carubv10024624m.g, Carubv10024625m.g, Carubv10024635m.g, Carubv10024637m.g, Carubv10024660m.g, Carubv10024662m.g, Carubv10024669m.g, Carubv10024677m.g, Carubv10024695m.g, Carubv10024697m.g, Carubv10024708m.g, Carubv10024709m.g, Carubv10024719m.g, Carubv10024728m.g, Carubv10024731m.g, Carubv10024735m.g, Carubv10024742m.g, Carubv10024749m.g, Carubv10024758m.g, Carubv10024766m.g, Carubv10024767m.g, Carubv10024779m.g, Carubv10024781m.g,
Carubv10024785m.g, Carubv10024795m.g, Carubv10024797m.g, Carubv10024798m.g, Carubv10024812m.g, Carubv10024813m.g, Carubv10024817m.g, Carubv10024819m.g, Carubv10024827m.g, Carubv10024833m.g, Carubv10024834m.g, Carubv10024837m.g, Carubv10024840m.g, Carubv10024874m.g, Carubv10024875m.g, Carubv10024882m.g, Carubv10024891m.g, Carubv10024895m.g, Carubv10024902m.g, Carubv10024914m.g, Carubv10024916m.g, Carubv10024917m.g, Carubv10024918m.g, Carubv10024926m.g, Carubv10024934m.g,
Carubv10024937m.g, Carubv10024947m.g, Carubv10024952m.g, Carubv10024953m.g, Carubv10024958m.g, Carubv10024960m.g, Carubv10024967m.g, Carubv10024981m.g, Carubv10024983m.g, Carubv10024988m.g, Carubv10024991m.g, Carubv10025005m.g, Carubv10025008m.g, Carubv10025012m.g, Carubv10025014m.g, Carubv10025018m.g, Carubv10025019m.g, Carubv10025026m.g, Carubv10025028m.g, Carubv10025053m.g, Carubv10025070m.g, Carubv10025077m.g, Carubv10025078m.g, Carubv10025089m.g, Carubv10025093m.g,
Carubv10025098m.g, Carubv10025102m.g, Carubv10025103m.g, Carubv10025115m.g, Carubv10025117m.g, Carubv10025119m.g, Carubv10025120m.g, Carubv10025124m.g, Carubv10025130m.g, Carubv10025137m.g, Carubv10025140m.g, Carubv10025162m.g, Carubv10025166m.g, Carubv10025172m.g, Carubv10025175m.g, Carubv10025185m.g, Carubv10025186m.g, Carubv10025188m.g, Carubv10025190m.g, Carubv10025193m.g, Carubv10025195m.g, Carubv10025196m.g, Carubv10025198m.g, Carubv10025207m.g, Carubv10025213m.g,
Carubv10025227m.g, Carubv10025229m.g, Carubv10025239m.g, Carubv10025240m.g, Carubv10025241m.g, Carubv10025265m.g, Carubv10025277m.g, Carubv10025289m.g, Carubv10025297m.g, Carubv10025299m.g, Carubv10025301m.g, Carubv10025314m.g, Carubv10025321m.g, Carubv10025336m.g, Carubv10025348m.g, Carubv10025350m.g, Carubv10025351m.g, Carubv10025355m.g, Carubv10025358m.g, Carubv10025380m.g, Carubv10025383m.g, Carubv10025396m.g, Carubv10025398m.g, Carubv10025400m.g, Carubv10025410m.g,
Carubv10025424m.g, Carubv10025439m.g, Carubv10025441m.g, Carubv10025444m.g, Carubv10025445m.g, Carubv10025450m.g, Carubv10025458m.g, Carubv10025469m.g, Carubv10025474m.g, Carubv10025475m.g, Carubv10025478m.g, Carubv10025487m.g, Carubv10025492m.g, Carubv10025498m.g, Carubv10025508m.g, Carubv10025531m.g, Carubv10025535m.g, Carubv10025538m.g, Carubv10025548m.g, Carubv10025549m.g, Carubv10025552m.g, Carubv10025553m.g, Carubv10025554m.g, Carubv10025568m.g, Carubv10025569m.g,
Carubv10025573m.g, Carubv10025575m.g, Carubv10025582m.g, Carubv10025589m.g, Carubv10025591m.g, Carubv10025594m.g, Carubv10025599m.g, Carubv10025601m.g, Carubv10025604m.g, Carubv10025619m.g, Carubv10025620m.g, Carubv10025635m.g, Carubv10025656m.g, Carubv10025663m.g, Carubv10025667m.g, Carubv10025678m.g, Carubv10025681m.g, Carubv10025682m.g, Carubv10025683m.g, Carubv10025694m.g, Carubv10025697m.g, Carubv10025703m.g, Carubv10025710m.g, Carubv10025711m.g, Carubv10025712m.g,
Carubv10025723m.g, Carubv10025737m.g, Carubv10025752m.g, Carubv10025755m.g, Carubv10025771m.g, Carubv10025773m.g, Carubv10025776m.g, Carubv10025777m.g, Carubv10025778m.g, Carubv10025779m.g, Carubv10025783m.g, Carubv10025785m.g, Carubv10025796m.g, Carubv10025800m.g, Carubv10025804m.g, Carubv10025805m.g, Carubv10025821m.g, Carubv10025825m.g, Carubv10025837m.g, Carubv10025841m.g, Carubv10025843m.g, Carubv10025846m.g, Carubv10025850m.g, Carubv10025861m.g, Carubv10025875m.g,
Carubv10025876m.g, Carubv10025877m.g, Carubv10025879m.g, Carubv10025885m.g, Carubv10025889m.g, Carubv10025891m.g, Carubv10025894m.g, Carubv10025898m.g, Carubv10025899m.g, Carubv10025906m.g, Carubv10025908m.g, Carubv10025912m.g, Carubv10025914m.g, Carubv10025920m.g, Carubv10025932m.g, Carubv10025944m.g, Carubv10025953m.g, Carubv10025957m.g, Carubv10025958m.g, Carubv10025960m.g, Carubv10025963m.g, Carubv10025976m.g, Carubv10025978m.g, Carubv10025979m.g, Carubv10025986m.g,
Carubv10025989m.g, Carubv10025997m.g, Carubv10026001m.g, Carubv10026005m.g, Carubv10026017m.g, Carubv10026021m.g, Carubv10026024m.g, Carubv10026026m.g, Carubv10026035m.g, Carubv10026038m.g, Carubv10026048m.g, Carubv10026049m.g, Carubv10026052m.g, Carubv10026056m.g, Carubv10026062m.g, Carubv10026064m.g, Carubv10026069m.g, Carubv10026073m.g, Carubv10026074m.g, Carubv10026081m.g, Carubv10026086m.g, Carubv10026087m.g, Carubv10026090m.g, Carubv10026094m.g, Carubv10026096m.g,
Carubv10026116m.g, Carubv10026121m.g, Carubv10026126m.g, Carubv10026127m.g, Carubv10026138m.g, Carubv10026139m.g, Carubv10026140m.g, Carubv10026147m.g, Carubv10026148m.g, Carubv10026149m.g, Carubv10026152m.g, Carubv10026162m.g, Carubv10026163m.g, Carubv10026173m.g, Carubv10026182m.g, Carubv10026188m.g, Carubv10026189m.g, Carubv10026190m.g, Carubv10026198m.g, Carubv10026199m.g, Carubv10026206m.g, Carubv10026210m.g, Carubv10026217m.g, Carubv10026219m.g, Carubv10026226m.g,
Carubv10026227m.g, Carubv10026237m.g, Carubv10026239m.g, Carubv10026243m.g, Carubv10026245m.g, Carubv10026253m.g, Carubv10026261m.g, Carubv10026263m.g, Carubv10026268m.g, Carubv10026270m.g, Carubv10026289m.g, Carubv10026292m.g, Carubv10026293m.g, Carubv10026295m.g, Carubv10026297m.g, Carubv10026299m.g, Carubv10026301m.g, Carubv10026303m.g, Carubv10026313m.g, Carubv10026315m.g, Carubv10026317m.g, Carubv10026328m.g, Carubv10026329m.g, Carubv10026330m.g, Carubv10026333m.g,
Carubv10026338m.g, Carubv10026340m.g, Carubv10026341m.g, Carubv10026344m.g, Carubv10026353m.g, Carubv10026355m.g, Carubv10026358m.g, Carubv10026363m.g, Carubv10026381m.g, Carubv10026384m.g, Carubv10026386m.g, Carubv10026391m.g, Carubv10026397m.g, Carubv10026404m.g, Carubv10026409m.g, Carubv10026411m.g, Carubv10026413m.g, Carubv10026414m.g, Carubv10026427m.g, Carubv10026428m.g, Carubv10026431m.g, Carubv10026435m.g, Carubv10026437m.g, Carubv10026438m.g, Carubv10026440m.g,
Carubv10026451m.g, Carubv10026455m.g, Carubv10026457m.g, Carubv10026461m.g, Carubv10026463m.g, Carubv10026469m.g, Carubv10026476m.g, Carubv10026482m.g, Carubv10026485m.g, Carubv10026489m.g, Carubv10026498m.g, Carubv10026512m.g, Carubv10026518m.g, Carubv10026519m.g, Carubv10026533m.g, Carubv10026535m.g, Carubv10026538m.g, Carubv10026545m.g, Carubv10026562m.g, Carubv10026567m.g, Carubv10026574m.g, Carubv10026576m.g, Carubv10026598m.g, Carubv10026599m.g, Carubv10026602m.g,
Carubv10026603m.g, Carubv10026605m.g, Carubv10026608m.g, Carubv10026609m.g, Carubv10026617m.g, Carubv10026618m.g, Carubv10026619m.g, Carubv10026626m.g, Carubv10026628m.g, Carubv10026631m.g, Carubv10026636m.g, Carubv10026639m.g, Carubv10026648m.g, Carubv10026651m.g, Carubv10026659m.g, Carubv10026671m.g, Carubv10026673m.g, Carubv10026682m.g, Carubv10026690m.g, Carubv10026700m.g, Carubv10026705m.g, Carubv10026710m.g, Carubv10026712m.g, Carubv10026717m.g, Carubv10026720m.g,
Carubv10026723m.g, Carubv10026729m.g, Carubv10026734m.g, Carubv10026736m.g, Carubv10026737m.g, Carubv10026745m.g, Carubv10026747m.g, Carubv10026750m.g, Carubv10026751m.g, Carubv10026755m.g, Carubv10026758m.g, Carubv10026767m.g, Carubv10026771m.g, Carubv10026773m.g, Carubv10026780m.g, Carubv10026795m.g, Carubv10026801m.g, Carubv10026806m.g, Carubv10026813m.g, Carubv10026816m.g, Carubv10026819m.g, Carubv10026823m.g, Carubv10026830m.g, Carubv10026831m.g, Carubv10026835m.g,
Carubv10026836m.g, Carubv10026837m.g, Carubv10026839m.g, Carubv10026847m.g, Carubv10026855m.g, Carubv10026856m.g, Carubv10026857m.g, Carubv10026858m.g, Carubv10026864m.g, Carubv10026875m.g, Carubv10026882m.g, Carubv10026889m.g, Carubv10026891m.g, Carubv10026896m.g, Carubv10026902m.g, Carubv10026904m.g, Carubv10026907m.g, Carubv10026908m.g, Carubv10026910m.g, Carubv10026935m.g, Carubv10026940m.g, Carubv10026948m.g, Carubv10026955m.g, Carubv10026957m.g, Carubv10026958m.g,
Carubv10026974m.g, Carubv10026978m.g, Carubv10026981m.g, Carubv10026984m.g, Carubv10026986m.g, Carubv10027000m.g, Carubv10027001m.g, Carubv10027004m.g, Carubv10027006m.g, Carubv10027012m.g, Carubv10027016m.g, Carubv10027023m.g, Carubv10027027m.g, Carubv10027033m.g, Carubv10027056m.g, Carubv10027057m.g, Carubv10027060m.g, Carubv10027067m.g, Carubv10027077m.g, Carubv10027079m.g, Carubv10027082m.g, Carubv10027091m.g, Carubv10027093m.g, Carubv10027095m.g, Carubv10027096m.g,
Carubv10027097m.g, Carubv10027106m.g, Carubv10027109m.g, Carubv10027110m.g, Carubv10027112m.g, Carubv10027113m.g, Carubv10027121m.g, Carubv10027124m.g, Carubv10027139m.g, Carubv10027142m.g, Carubv10027149m.g, Carubv10027151m.g, Carubv10027154m.g, Carubv10027155m.g, Carubv10027156m.g, Carubv10027158m.g, Carubv10027163m.g, Carubv10027167m.g, Carubv10027171m.g, Carubv10027181m.g, Carubv10027203m.g, Carubv10027210m.g, Carubv10027215m.g, Carubv10027216m.g, Carubv10027219m.g,
Carubv10027225m.g, Carubv10027227m.g, Carubv10027231m.g, Carubv10027232m.g, Carubv10027237m.g, Carubv10027256m.g, Carubv10027258m.g, Carubv10027265m.g, Carubv10027276m.g, Carubv10027280m.g, Carubv10027300m.g, Carubv10027313m.g, Carubv10027317m.g, Carubv10027319m.g, Carubv10027320m.g, Carubv10027323m.g, Carubv10027324m.g, Carubv10027330m.g, Carubv10027340m.g, Carubv10027341m.g, Carubv10027348m.g, Carubv10027359m.g, Carubv10027363m.g, Carubv10027364m.g, Carubv10027367m.g,
Carubv10027374m.g, Carubv10027377m.g, Carubv10027386m.g, Carubv10027399m.g, Carubv10027407m.g, Carubv10027408m.g, Carubv10027410m.g, Carubv10027411m.g, Carubv10027413m.g, Carubv10027424m.g, Carubv10027425m.g, Carubv10027426m.g, Carubv10027446m.g, Carubv10027449m.g, Carubv10027452m.g, Carubv10027458m.g, Carubv10027465m.g, Carubv10027467m.g, Carubv10027474m.g, Carubv10027480m.g, Carubv10027490m.g, Carubv10027496m.g, Carubv10027497m.g, Carubv10027499m.g, Carubv10027509m.g,
Carubv10027513m.g, Carubv10027520m.g, Carubv10027521m.g, Carubv10027524m.g, Carubv10027550m.g, Carubv10027565m.g, Carubv10027582m.g, Carubv10027585m.g, Carubv10027587m.g, Carubv10027588m.g, Carubv10027589m.g, Carubv10027601m.g, Carubv10027604m.g, Carubv10027608m.g, Carubv10027609m.g, Carubv10027611m.g, Carubv10027616m.g, Carubv10027617m.g, Carubv10027619m.g, Carubv10027622m.g, Carubv10027623m.g, Carubv10027637m.g, Carubv10027642m.g, Carubv10027645m.g, Carubv10027647m.g,
Carubv10027653m.g, Carubv10027680m.g, Carubv10027693m.g, Carubv10027700m.g, Carubv10027701m.g, Carubv10027708m.g, Carubv10027711m.g, Carubv10027713m.g, Carubv10027716m.g, Carubv10027718m.g, Carubv10027722m.g, Carubv10027733m.g, Carubv10027734m.g, Carubv10027735m.g, Carubv10027736m.g, Carubv10027742m.g, Carubv10027750m.g, Carubv10027752m.g, Carubv10027754m.g, Carubv10027759m.g, Carubv10027760m.g, Carubv10027763m.g, Carubv10027775m.g, Carubv10027780m.g, Carubv10027785m.g,
Carubv10027787m.g, Carubv10027791m.g, Carubv10027793m.g, Carubv10027805m.g, Carubv10027811m.g, Carubv10027829m.g, Carubv10027831m.g, Carubv10027835m.g, Carubv10027842m.g, Carubv10027864m.g, Carubv10027878m.g, Carubv10027879m.g, Carubv10027889m.g, Carubv10027892m.g, Carubv10027899m.g, Carubv10027913m.g, Carubv10027914m.g, Carubv10027923m.g, Carubv10027925m.g, Carubv10027939m.g, Carubv10027946m.g, Carubv10027948m.g, Carubv10027953m.g, Carubv10027957m.g, Carubv10027960m.g,
Carubv10027963m.g, Carubv10027964m.g, Carubv10027967m.g, Carubv10027968m.g, Carubv10027971m.g, Carubv10027974m.g, Carubv10027988m.g, Carubv10027989m.g, Carubv10027992m.g, Carubv10027999m.g, Carubv10028000m.g, Carubv10028002m.g, Carubv10028018m.g, Carubv10028025m.g, Carubv10028030m.g, Carubv10028035m.g, Carubv10028042m.g, Carubv10028043m.g, Carubv10028061m.g, Carubv10028071m.g, Carubv10028079m.g, Carubv10028097m.g, Carubv10028107m.g, Carubv10028111m.g, Carubv10028127m.g,
Carubv10028129m.g, Carubv10028133m.g, Carubv10028140m.g, Carubv10028145m.g, Carubv10028146m.g, Carubv10028161m.g, Carubv10028165m.g, Carubv10028173m.g, Carubv10028176m.g, Carubv10028182m.g, Carubv10028187m.g, Carubv10028188m.g, Carubv10028189m.g, Carubv10028202m.g, Carubv10028204m.g, Carubv10028209m.g, Carubv10028220m.g, Carubv10028232m.g, Carubv10028244m.g, Carubv10028245m.g, Carubv10028249m.g, Carubv10028251m.g, Carubv10028257m.g, Carubv10028260m.g, Carubv10028261m.g,
Carubv10028262m.g, Carubv10028272m.g, Carubv10028275m.g, Carubv10028277m.g, Carubv10028280m.g, Carubv10028289m.g, Carubv10028294m.g, Carubv10028300m.g, Carubv10028313m.g, Carubv10028316m.g, Carubv10028324m.g, Carubv10028325m.g, Carubv10028326m.g, Carubv10028327m.g, Carubv10028329m.g, Carubv10028335m.g, Carubv10028343m.g, Carubv10028356m.g, Carubv10028368m.g, Carubv10028379m.g, Carubv10028384m.g, Carubv10028396m.g, Carubv10028399m.g, Carubv10028407m.g, Carubv10028423m.g,
Carubv10028424m.g, Carubv10028427m.g, Carubv10028428m.g, Carubv10028434m.g, Carubv10028454m.g, Carubv10028458m.g, Carubv10028460m.g, Carubv10028465m.g, Carubv10028468m.g, Carubv10028476m.g, Carubv10028480m.g, Carubv10028485m.g, Carubv10028486m.g, Carubv10028489m.g, Carubv10028491m.g, Carubv10028493m.g, Carubv10028495m.g, Carubv10028508m.g, Carubv10028520m.g, Carubv10028526m.g, Carubv10028527m.g, Carubv10028533m.g, Carubv10028546m.g, Carubv10028550m.g, Carubv10028554m.g,
Carubv10028557m.g, Carubv10028558m.g, Carubv10028560m.g, Carubv10028562m.g, Carubv10028567m.g, Carubv10028570m.g, Carubv10028574m.g, Carubv10028579m.g, Carubv10028580m.g, Carubv10028588m.g, Carubv10028601m.g, Carubv10028602m.g, Carubv10028613m.g, Carubv10028625m.g, Carubv10028645m.g, Carubv10028655m.g, Carubv10028656m.g, Carubv10028660m.g, Carubv10028661m.g, Carubv10028664m.g, Carubv10028666m.g, Carubv10028683m.g
